Pyruvate fermentation to lactate in Micrococcus cohnii

Class: Fermentation. Proteins placed by automatic annotation (unreviewed entries).

Sub-pathway: (S)-lactate from pyruvate
Step 1 of 1: L-lactate dehydrogenase (EC 1.1.1.27). Genes: ldh (HDA30_001575, A0A7W7M3W5)
  (S)-lactate + NAD(+) = pyruvate + NADH + H(+) [RHEA:23444]
